# Scf00031.g3902 targets

Organism: Utricularia gibba
Source: PlantRegMap
Method: promoter scan with the factor's binding motif, no further support

Genes with the motif in their promoter (298):
ctg09882.g26565, ctg10972.g26693, ctg11214.g26714, ctg11314.g26724, ctg11407.g26731, ctg12276.g26819, ctg15792.g27096, ctg18620.g27281, ctg18802.g27297, ctg19934.g27368, ctg43645.g28161, Scf00001.g158, Scf00001.g18, Scf00001.g261, Scf00001.g283, Scf00001.g360, Scf00001.g361, Scf00001.g375, Scf00002.g412, Scf00003.g637, Scf00003.g653, Scf00003.g654, Scf00005.g1025, Scf00005.g1060, Scf00005.g1061,
Scf00005.g994, Scf00006.g1076, Scf00006.g1179, Scf00007.g1248, Scf00007.g1252, Scf00008.g1402, Scf00009.g1479, Scf00009.g1491, Scf00009.g1530, Scf00010.g1615, Scf00010.g1648, Scf00011.g1755, Scf00015.g2222, Scf00019.g2750, Scf00021.g2954, Scf00023.g3098, Scf00023.g3124, Scf00027.g3513, Scf00027.g3515, Scf00028.g3585, Scf00030.g3760, Scf00030.g3790, Scf00032.g3953, Scf00033.g4021, Scf00033.g4035,
Scf00033.g4054, Scf00033.g4055, Scf00034.g4144, Scf00036.g4311, Scf00036.g4325, Scf00037.g4401, Scf00038.g4498, Scf00040.g4671, Scf00041.g4764, Scf00042.g4841, Scf00043.g4903, Scf00043.g4904, Scf00043.g4907, Scf00043.g4938, Scf00044.g4989, Scf00044.g4990, Scf00044.g5012, Scf00046.g5126, Scf00046.g5157, Scf00046.g5168, Scf00049.g5363, Scf00049.g5364, Scf00049.g5418, Scf00052.g5614, Scf00053.g5652,
Scf00054.g5749, Scf00054.g5755, Scf00054.g5772, Scf00055.g5823, Scf00055.g5836, Scf00056.g5944, Scf00059.g6102, Scf00060.g6172, Scf00060.g6203, Scf00063.g6358, Scf00064.g6427, Scf00066.g6576, Scf00068.g6699, Scf00073.g6967, Scf00074.g6971, Scf00074.g6976, Scf00074.g7003, Scf00076.g7094, Scf00077.g7152, Scf00077.g7153, Scf00078.g7203, Scf00080.g7321, Scf00080.g7327, Scf00080.g7328, Scf00081.g7389,
Scf00085.g7635, Scf00085.g7665, Scf00086.g7676, Scf00086.g7704, Scf00088.g7809, Scf00090.g7915, Scf00092.g8001, Scf00093.g8075, Scf00093.g8076, Scf00097.g8310, Scf00100.g8427, Scf00100.g8438, Scf00100.g8439, Scf00101.g8482, Scf00103.g8640, Scf00105.g8696, Scf00105.g8721, Scf00111.g8982, Scf00115.g9194, Scf00123.g9591, Scf00123.g9611, Scf00123.g9612, Scf00124.g9627, Scf00126.g9722, Scf00126.g9735,
Scf00126.g9747, Scf00132.g9995, Scf00133.g10025, Scf00139.g10235, Scf00143.g10378, Scf00143.g10389, Scf00145.g10460, Scf00146.g10487, Scf00147.g10507, Scf00159.g10979, Scf00160.g11057, Scf00161.g11078, Scf00161.g11079, Scf00164.g11199, Scf00164.g11200, Scf00175.g11551, Scf00175.g11553, Scf00178.g11610, Scf00181.g11708, Scf00184.g11793, Scf00190.g11977, Scf00192.g12064, Scf00197.g12229, Scf00197.g12237, Scf00202.g12393,
Scf00204.g12465, Scf00204.g12466, Scf00205.g12515, Scf00206.g12530, Scf00208.g12616, Scf00214.g12784, Scf00217.g12910, Scf00219.g12974, Scf00228.g13210, Scf00229.g13255, Scf00229.g13256, Scf00242.g13583, Scf00246.g13708, Scf00248.g13729, Scf00254.g13892, Scf00255.g13906, Scf00260.g14027, Scf00266.g14186, Scf00277.g14459, Scf00278.g14479, Scf00282.g14590, Scf00283.g14620, Scf00286.g14691, Scf00289.g14747, Scf00307.g15166,
Scf00310.g15216, Scf00325.g15521, Scf00329.g15576, Scf00329.g15596, Scf00329.g15600, Scf00331.g15634, Scf00338.g15776, Scf00340.g15838, Scf00350.g16020, Scf00350.g16021, Scf00351.g16055, Scf00354.g16134, Scf00355.g16161, Scf00357.g16178, Scf00384.g16700, Scf00384.g16708, Scf00386.g16737, Scf00387.g16752, Scf00398.g16965, Scf00399.g16981, Scf00399.g16991, Scf00400.g17016, Scf00406.g17123, Scf00414.g17247, Scf00415.g17274,
Scf00416.g17305, Scf00422.g17404, Scf00425.g17451, Scf00428.g17498, Scf00431.g17547, Scf00450.g17892, Scf00450.g17893, Scf00472.g18227, Scf00483.g18404, Scf00486.g18453, Scf00489.g18536, Scf00490.g18546, Scf00500.g18673, Scf00500.g18685, Scf00518.g18941, Scf00524.g19014, Scf00543.g19270, Scf00567.g19540, Scf00569.g19580, Scf00570.g19592, Scf00591.g19853, Scf00601.g19955, Scf00601.g19956, Scf00602.g19966, Scf00606.g20013,
Scf00609.g20050, Scf00626.g20200, Scf00626.g20201, Scf00630.g20257, Scf00657.g20549, Scf00661.g20576, Scf00661.g20577, Scf00665.g20625, Scf00667.g20635, Scf00688.g20814, Scf00695.g20886, Scf00707.g21015, Scf00710.g21039, Scf00717.g21100, Scf00722.g21146, Scf00732.g21248, Scf00750.g21405, Scf00758.g21485, Scf00766.g21559, Scf00772.g21621, Scf00781.g21698, Scf00794.g21812, Scf00800.g21866, Scf00843.g22186, Scf00843.g22187,
Scf00844.g22190, Scf00868.g22368, Scf00871.g22385, Scf00897.g22579, Scf00905.g22624, Scf00915.g22694, Scf00968.g23020, Scf00986.g23129, Scf00989.g23147, Scf01000.g23192, Scf01012.g23253, Scf01018.g23283, Scf01034.g23378, Scf01075.g23599, Scf01089.g23668, Scf01099.g23713, Scf01122.g23816, Scf01138.g23891, Scf01147.g23932, Scf01192.g24110, Scf01244.g24287, Scf01264.g24346, Scf01310.g24476, Scf01438.g24818, Scf01548.g25036,
Scf01555.g25058, Scf01582.g25088, Scf01607.g25121, Scf01671.g25213, Scf01714.g25267, Scf01783.g25344, Scf01787.g25349, Scf01856.g25425, Scf01868.g25436, Scf01921.g25486, Scf01977.g25539, Scf02034.g25584, Scf02084.g25630, Scf02114.g25660, Scf02144.g25682, Scf02215.g25715, Scf02330.g25788, Scf02427.g25843, Scf02747.g25998, Scf02772.g26004, Scf03259.g26180, Scf03731.g26280, Scf04682.g26530
